# Apoptosis - Molothrus ater (brown-headed cowbird)
KEGG pathway mate04210
Organism: Molothrus ater (brown-headed cowbird) (Eukaryotes > Animals > Birds > Passeriformes)
Genes are placed on KEGG's reference pathway by orthology. The organism may not use every step.
Only part of this genome's gene assignments is listed here.
Class: Cellular Processes > Cell growth and death

Interactions and regulation (reference wiring, genes placed by orthology)
FASLG activates FAS.
CFLAR inhibits CASP10.
CASP10 activates BID.
The complex of TRAF2 + ERN2/ERN1 activates MAP3K5.
MAP3K5 activates MAPK10/MAPK8/MAPK9 by phosphorylation.
MAPK10/MAPK8/MAPK9 inhibits BCL2L1 and BCL2 by phosphorylation.
MAPK10/MAPK8/MAPK9 activates BID.
MAPK10/MAPK8/MAPK9 activates JUN and FOS by phosphorylation.
BCL2 inhibits BAK1.
BCL2L1 inhibits BAK1.
FOS induces expression of FAS, FASLG and BCL2L11.
JUN induces expression of FAS, FASLG and BCL2L11.
EIF2AK3 phosphorylates EIF2S1.
EIF2S1 activates ATF4.
Calcium cation activates CAPN11/CAPN1/118684658 [CAPN2].
TNFRSF1A activates TRADD and the complex of TRAF2 + TRADD.
TRADD activates CASP10.
TRAF2 activates DAB2IP and MAP3K14.
DAB2IP activates MAP3K5.
MAP3K14 activates CHUK/IKBKB/IKBKG by phosphorylation.
CHUK/IKBKB/IKBKG phosphorylates NFKBIA.
NFKBIA dissociates from NFKB1/RELA.
NFKB1/RELA induces expression of PTPN13, CFLAR, XIAP/118687325 [BIRC2_3], GADD45A/GADD45B/GADD45G, TRAF1/TRAF2 and BCL2L1.
The complex of CASP2 + PIDD1 activates BID.
CTSB group (CTSB, CTSC, CTSH, CTSK, CTSL, CTSZ, 118695998 [CTSS]) inhibits BCL2L1, BCL2 and XIAP/118687325 [BIRC2_3].
CTSB group activates BID.
XIAP/118687325 [BIRC2_3] inhibits CASP9, CASP3 and CASP7.
CASP7 inhibits PARP1/PARP3 and ACTB/ACTG1/118690620 [ACTB_G1].
CASP3 inhibits SPTAN1, PARP1/PARP3, DFFA and ACTB/ACTG1/118690620 [ACTB_G1].
CASP9 inhibits PARP1/PARP3.
CASP9 activates CASP6, CASP3 and CASP7.
CASP6 inhibits LMNA and ACTB/ACTG1/118690620 [ACTB_G1].
DIABLO inhibits XIAP/118687325 [BIRC2_3].
SEPTIN4 inhibits XIAP/118687325 [BIRC2_3].
HTRA2 inhibits XIAP/118687325 [BIRC2_3].
BCL2L11 inhibits BCL2L1 and BCL2.
118701380 [CYC] activates CASP9.
118701380 [CYC] binds APAF1.
APAF1 activates CASP9.
NGF activates NTRK1.
NTRK1 indirectly activates PIK3CA group (PIK3CA, PIK3CB, PIK3CD, PIK3R3, PIK3R2, PIK3R1) and KRAS/NRAS.
KRAS/NRAS activates RAF1.
RAF1 activates MAP2K1/MAP2K2 by phosphorylation.
MAP2K1/MAP2K2 activates MAPK1 by phosphorylation.
MAPK1 indirectly induces expression of BCL2.
PIK3CA group activates Phosphatidylinositol-3,4,5-trisphosphate.
Phosphatidylinositol-3,4,5-trisphosphate activates PDPK1.
PDPK1 activates AKT3/AKT1 by phosphorylation.
AKT3/AKT1 activates CHUK/IKBKB/IKBKG by phosphorylation.
CSF2RB activates KRAS/NRAS.
CSF2RB indirectly activates PIK3CA group.

Genes
PIK3CA (118689933): phosphatidylinositol-4,5-bisphosphate 3-kinase catalytic subunit alpha/beta/delta [K00922; EC 2.7.1.153]
PIK3CB (118690343): phosphatidylinositol-4,5-bisphosphate 3-kinase catalytic subunit alpha/beta/delta [K00922; EC 2.7.1.153]
PIK3CD (118694961): phosphatidylinositol-4,5-bisphosphate 3-kinase catalytic subunit alpha/beta/delta [K00922; EC 2.7.1.153]
CTSC (118690405): cathepsin C [K01275; EC 3.4.14.1]
CTSB (118684786): cathepsin B [K01363; EC 3.4.22.1]
CTSL (118699355): cathepsin L [K01365; EC 3.4.22.15]
CTSH (118691002): cathepsin H [K01366; EC 3.4.22.16]
CAPN11 (118685069): calpain-1 [K01367; EC 3.4.22.52]
CAPN1 (118701055): calpain-1 [K01367; EC 3.4.22.52]
118695998: cathepsin S [K01368; EC 3.4.22.27]
CTSK (118695997): cathepsin K [K01371; EC 3.4.22.38]
APAF1 (118697611): apoptotic protease-activating factor [K02084]
BCL2 (118701907): apoptosis regulator Bcl-2 [K02161]
CASP2 (118692017): caspase 2 [K02186; EC 3.4.22.55]
CASP3 (118686322): caspase 3 [K02187; EC 3.4.22.56]
DFFA (118694931): DNA fragmentation factor, 45 kD, alpha subunit [K02310]
PTPN13 (118686269): tyrosine-protein phosphatase non-receptor type 13 [K02374]
NFKB1 (118685939): nuclear factor NF-kappa-B p105 subunit [K02580]
NGF (118696335): nerve growth factor, beta [K02582]
PIK3R3 (118689843): phosphoinositide-3-kinase regulatory subunit alpha/beta/delta [K02649]
PIK3R2 (118697111): phosphoinositide-3-kinase regulatory subunit alpha/beta/delta [K02649]
PIK3R1 (118699090): phosphoinositide-3-kinase regulatory subunit alpha/beta/delta [K02649]
TNFRSF1A (118693529): tumor necrosis factor receptor superfamily member 1A [K03158]
TRADD (118691161): tumor necrosis factor receptor type 1-associated DEATH domain protein [K03171]
TRAF1 (118693576): TNF receptor-associated factor 1 [K03172]
TRAF2 (118693500): TNF receptor-associated factor 2 [K03173; EC 2.3.2.27]
NTRK1 (118695910): neurotrophic tyrosine kinase receptor type 1 [K03176; EC 2.7.10.1]
EIF2S1 (118687315): translation initiation factor 2 subunit 1 [K03237]
118684658: calpain-2 [K03853; EC 3.4.22.53]
RAF1 (118700318): RAF proto-oncogene serine/threonine-protein kinase [K04366; EC 2.7.11.1]
MAP2K1 (118690577): mitogen-activated protein kinase kinase 1 [K04368; EC 2.7.12.2]
MAP2K2 (118697011): mitogen-activated protein kinase kinase 2 [K04369; EC 2.7.12.2]
MAPK1 (118692997): mitogen-activated protein kinase 1/3 [K04371; EC 2.7.11.24]
ATF4 (118698007): cyclic AMP-dependent transcription factor ATF-4 [K04374]
FOS (118687780): proto-oncogene protein c-fos [K04379]
FASLG (118689260): tumor necrosis factor ligand superfamily member 6 [K04389]
FAS (118688222): tumor necrosis factor receptor superfamily member 6 [K04390]
CASP6 (118686200): caspase 6 [K04396; EC 3.4.22.59]
CASP7 (118688239): caspase 7 [K04397; EC 3.4.22.60]
CASP9 (118695021): caspase 9 [K04399; EC 3.4.22.62]
CASP10 (118689174): caspase 10 [K04400; EC 3.4.22.63]
GADD45A (118689837): growth arrest and DNA-damage-inducible protein [K04402]
GADD45B (118697156): growth arrest and DNA-damage-inducible protein [K04402]
GADD45G (118699273): growth arrest and DNA-damage-inducible protein [K04402]
MAP3K5 (118684962): mitogen-activated protein kinase kinase kinase 5 [K04426; EC 2.7.11.25]
MAPK10 (118685805): mitogen-activated protein kinase 8/9/10 (c-Jun N-terminal kinase) [K04440; EC 2.7.11.24]
MAPK8 (118688103): mitogen-activated protein kinase 8/9/10 (c-Jun N-terminal kinase) [K04440; EC 2.7.11.24]
MAPK9 (118691929): mitogen-activated protein kinase 8/9/10 (c-Jun N-terminal kinase) [K04440; EC 2.7.11.24]
JUN (118689633): transcription factor AP-1 [K04448]
AKT3 (118685737): RAC serine/threonine-protein kinase [K04456; EC 2.7.11.1]
AKT1 (118687099): RAC serine/threonine-protein kinase [K04456; EC 2.7.11.1]
MAP3K14 (118696696): mitogen-activated protein kinase kinase kinase 14 [K04466; EC 2.7.11.25]
CHUK (118688281): inhibitor of nuclear factor kappa-B kinase subunit alpha [K04467; EC 2.7.11.10]
BCL2L1 (118694474): Bcl-2-like 1 (apoptosis regulator Bcl-X) [K04570]
TNFSF10 (118690274): tumor necrosis factor ligand superfamily member 10 [K04721]
CFLAR (118688944): CASP8 and FADD-like apoptosis regulator [K04724]
XIAP (118698706): E3 ubiquitin-protein ligase XIAP [K04725; EC 2.3.2.27]
BID (118697513): BH3 interacting domain death agonist [K04726]
AIFM1 (118698645): apoptosis-inducing factor 1 [K04727; EC 1.-.-.-]
NFKBIA (118687898): NF-kappa-B inhibitor alpha [K04734]
RELA (118701040): transcription factor p65 [K04735]
CSF2RB (118697510): cytokine receptor common subunit beta [K04738]
ITPR1 (118691669): inositol 1,4,5-triphosphate receptor type 1 [K04958]
ITPR2 (118700496): inositol 1,4,5-triphosphate receptor type 2 [K04959]
118690620: actin beta/gamma 1 [K05692]
ACTB (118692515): actin beta/gamma 1 [K05692]
ACTG1 (118693708): actin beta/gamma 1 [K05692]
SPTAN1 (118693299): spectrin alpha, non-erythrocytic (fodrin) [K06114]
PDPK1 (118692748): 3-phosphoinositide dependent protein kinase-1 [K06276; EC 2.7.11.1]
IKBKB (118695191): inhibitor of nuclear factor kappa-B kinase subunit beta [K07209; EC 2.7.11.10]
IKBKG (118700928): inhibitor of nuclear factor kappa-B kinase subunit gamma [K07210]
KRAS (118700493): GTPase KRas [K07827]
NRAS (118696345): GTPase NRas [K07828]
CTSZ (118694444): cathepsin X [K08568; EC 3.4.18.1]
HTRA2 (118686362): HtrA serine peptidase 2 [K08669; EC 3.4.21.108]
118701380: cytochrome c [K08738]
ERN2 (118692780): serine/threonine-protein kinase/endoribonuclease IRE1 [K08852; EC 2.7.11.1, 3.1.26.-]
ERN1 (118693699): serine/threonine-protein kinase/endoribonuclease IRE1 [K08852; EC 2.7.11.1, 3.1.26.-]
EIF2AK3 (118686130): eukaryotic translation initiation factor 2-alpha kinase 3 [K08860; EC 2.7.11.1]
PIDD1 (118687934): leucine-rich repeats and death domain-containing protein [K10130]
DIABLO (118693049): diablo [K10522]
PARP3 (118691658): protein mono-ADP-ribosyltransferase 3/4 [K10798; EC 2.4.2.-]
LMNA (118695953): lamin [K12641]
BAK1 (118696433): Bcl-2 homologous antagonist/killer [K14021]
118687325: baculoviral IAP repeat-containing protein 2/3 [K16060]
BCL2L11 (118685703): Bcl-2-like protein 11 [K16341]
SEPTIN4 (118694217): septin 4 [K16943]
DAB2IP (118693278): disabled homolog 2-interacting protein [K19901]
PARP1 (118685045): poly [ADP-ribose] polymerase 1 [K24070; EC 2.4.2.30]
